Organism: Parabacteroides goldsteinii dnLKV18
Category: Metabolite Pathway / Metabolic
Propagated by homology from SMP0001906

Summary
The pathway can start in various spots. First step in this case starts with NADH interacting with a menaquinone oxidoreductase resulting in the release of a NADH and a hydrogen Ion, at the same time in the inner membrane a menaquinone interacts with 2 electrons and 2 hydrogen ions thus releasing a menaquinol. This allows for 4 hydrogen ions to be transferred from the cytosol to the periplasmic space. The menaquinol then interacts with a dimethyl sulfoxide reductase resulting in the release of 2 hydrogen ion and 2 electrons. At the same time dimethyl sulfoxide and 2 hydrogen ions interact with the enzyme resulting in the release of a dimethyl sulfide and a water molecule, this reaction happening in the periplasmic space. The second set of reactions starts with a hydrogen interacting with a menaquinone oxidoreductase resulting in the release of two electrons being released into the inner membrane which then react with with 2 hydrogen ion and a menaquinone to produce a menaquinol. This menaquinol then reacts with a trimethylamine N-oxide reductase following the same steps as mentioned before. The third set of reactions starts with with formate interacting with a formate dehydrogenase-O resulting in a release of carbon dioxide and a hydrogen ion, this releases 2 electrons that interact with a menaquinone and two hydrogen ions. This releases a menaquinol which then reacts with a trimethylamine N-oxide reductase following the same steps as mentioned before

Compounds and other labels in the diagram
4Fe-4S; Carbon dioxide; Dimethylsulfide; Dimethyl sulfoxide; Electron; Formic acid; Glycoprotein; Hydrogen Ion; Menaquinol 8; menaquinone-8; NAD; NADH; NAD  H+; Peptide; Protein; Water

Pathway: Dimethyl Sulfoxide Electron Transfer (SMP0461265)